Pathway: Biosynthesis of various antibiotics - Pseudomonas poae
KEGG pathway ppz00998
Organism: Pseudomonas poae (Prokaryotes > Bacteria > other Gammaproteobacteria > Pseudomonas)
Derived from the reference map by orthology, which does not show that the pathway is active here.
Class: Metabolism > Biosynthesis of other secondary metabolites

## Reactions
* Anthraniloyl-CoA => 2-Methylquinolin-4-ol. Anthraniloyl-CoA + 2 Malonyl-CoA <=> 2-Methylquinolin-4-ol + 3 CO2 + 3 CoA (R12049, EC 2.3.1.-). Catalysed by acyl carrier protein: acpP (H045_14590), H045_23050, H045_23055.
* Phosphoenolpyruvate <=> 3-Phosphonopyruvate (R00661, EC 5.4.2.9). Catalysed by phosphoenolpyruvate phosphomutase: H045_01960.
* 3-Phosphonopyruvate => Phosphonoacetaldehyde. 3-Phosphonopyruvate <=> Phosphonoacetaldehyde + CO2 (R04053, EC 4.1.1.82). Catalysed by phosphonopyruvate decarboxylase: H045_01955.
